Trueperella pyogenes 490179
===========================

Carbohydrate-active enzymes of this genome, by CAZy family (locus or protein name [GenBank protein]).
Taxonomy ID: 1661
Lineage: cellular organisms; Bacteria; Bacillati; Actinomycetota; Actinomycetes; Actinomycetales; Actinomycetaceae; Trueperella
Glycoside Hydrolases (GH) in 2 proteins

GH2
  QEV08_00985 [WZJ84446.1]
  QEV08_01295 [WZJ84505.1]